L-asparagine biosynthesis in Porcincola intestinalis

Class: Amino-acid biosynthesis. Proteins placed by automatic annotation (unreviewed entries).

Sub-pathway: L-asparagine from L-aspartate (ammonia route)
Step 1 of 1: aspartate--ammonia ligase (EC 6.3.1.1). Genes: asnA (FYJ35_12780, A0A6L5XBM1)
  L-aspartate + NH4(+) + ATP = L-asparagine + AMP + diphosphate + H(+) [RHEA:11372]
